[NiFe] hydrogenase maturation in Candidatus Thiomargarita nelsonii

Class: Protein modification. Proteins placed by automatic annotation (unreviewed entries).

Member. Genes: PN36_07345 (A0A0A6PKP2)
  C-terminal L-cysteinyl-[HypE protein] + carbamoyl phosphate + ATP + H2O = C-terminal S-carboxamide-L-cysteinyl-[HypE protein] + AMP + phosphate + diphosphate + H(+) [RHEA:55636]
